# Tryptophan metabolism - Lysobacter yananisis
KEGG pathway lya00380
Organism: Lysobacter yananisis (Prokaryotes > Bacteria > other Gammaproteobacteria > Lysobacter)
Projected from a reference pathway through KEGG orthologs, so not all of it need apply to this organism.
Class: Metabolism > Amino acid metabolism

## Tryptophan metabolism, tryptophan => kynurenine => 2-aminomuconate (module M00038, partly present)
(1) L-Tryptophan => L-Formylkynurenine. L-Tryptophan + Oxygen <=> L-Formylkynurenine (R00678, EC 1.13.11.11). Catalysed by tryptophan 2,3-dioxygenase: RDV84_11520.
(2) L-Formylkynurenine => L-Kynurenine. Reaction R01959. No gene is listed for this step.
(3) L-Kynurenine => 3-Hydroxy-L-kynurenine. L-Kynurenine + Oxygen + NADPH + H+ <=> 3-Hydroxy-L-kynurenine + NADP+ + H2O (R01960, EC 1.14.13.9). Catalysed by kynurenine 3-monooxygenase: RDV84_03685, RDV84_18975.
(4) 3-Hydroxy-L-kynurenine => 3-Hydroxyanthranilate. 3-Hydroxy-L-kynurenine + H2O <=> 3-Hydroxyanthranilate + L-Alanine (R02668, EC 3.7.1.3). Catalysed by kynureninase: kynU (RDV84_18980).
(5) 3-Hydroxyanthranilate => 2-Amino-3-carboxymuconate semialdehyde. 3-Hydroxyanthranilate + Oxygen <=> 2-Amino-3-carboxymuconate semialdehyde (R02665, EC 1.13.11.6). Catalysed by 3-hydroxyanthranilate 3,4-dioxygenase: RDV84_18995.
(6) 2-Amino-3-carboxymuconate semialdehyde => 2-Aminomuconate semialdehyde. 2-Amino-3-carboxymuconate semialdehyde <=> 2-Aminomuconate semialdehyde + CO2 (R04323, EC 4.1.1.45). Catalysed by aminocarboxymuconate-semialdehyde decarboxylase: RDV84_18990.
(7) 2-Aminomuconate semialdehyde => 2-Aminomuconate. 2-Aminomuconate semialdehyde + NAD+ + H2O <=> 2-Aminomuconate + H+ + NADH (R03889, EC 1.2.1.32). Catalysed by aminomuconate-semialdehyde/2-hydroxymuconate-6-semialdehyde dehydrogenase: RDV84_19010.

## Further reactions
- 3-Hydroxyanthranilate => Cinnavalininate. 2 3-Hydroxyanthranilate + 4 Oxygen <=> Cinnavalininate + 2 Superoxide + 2 Hydrogen peroxide + 2 H+ (R02670, EC 1.11.1.21, 1.11.1.6). Catalysed by catalase: RDV84_07495, RDV84_14360, RDV84_16405; catalase-peroxidase: katG (RDV84_12720), katG (RDV84_16395).
- (Indol-3-yl)acetamide => Indole-3-acetate. (Indol-3-yl)acetamide + H2O <=> Indole-3-acetate + Ammonia (R03096, EC 3.5.1.4). Catalysed by amidase: RDV84_14130.
- L-Formylkynurenine => Formylanthranilate. L-Formylkynurenine + H2O <=> Formylanthranilate + L-Alanine (R03936, EC 3.7.1.3). Catalysed by kynureninase: kynU.
- L-Kynurenine => Anthranilate. L-Kynurenine + H2O <=> Anthranilate + L-Alanine (R00987, EC 3.7.1.3). Catalysed by kynureninase: kynU.
- 2-Oxoadipate => Glutaryl-CoA. 2-Oxoadipate + CoA + NAD+ <=> Glutaryl-CoA + CO2 + NADH + H+ (R01933, EC 1.2.1.-). Catalysed by dihydrolipoyl dehydrogenase: lpdA (RDV84_03105), lpdA (RDV84_18755); 2-oxoglutarate dehydrogenase E2 component (dihydrolipoamide succinyltransferase): sucB (RDV84_18760).
- Glutaryl-CoA => Crotonoyl-CoA. Glutaryl-CoA + Electron-transferring flavoprotein <=> Crotonoyl-CoA + Reduced electron-transferring flavoprotein + CO2 (R02488, EC 1.3.8.6). Catalysed by glutaryl-CoA dehydrogenase: RDV84_17205.
- Crotonoyl-CoA => (S)-3-Hydroxybutanoyl-CoA. (S)-3-Hydroxybutanoyl-CoA <=> Crotonoyl-CoA + H2O (R03026, EC 4.2.1.17). Catalysed by 3-hydroxyacyl-CoA dehydrogenase / enoyl-CoA hydratase / 3-hydroxybutyryl-CoA epimerase: RDV84_23595.
- (S)-3-Hydroxybutanoyl-CoA => Acetoacetyl-CoA. (S)-3-Hydroxybutanoyl-CoA + NAD+ <=> Acetoacetyl-CoA + NADH + H+ (R01975, EC 1.1.1.35). Catalysed by 3-hydroxyacyl-CoA dehydrogenase / enoyl-CoA hydratase / 3-hydroxybutyryl-CoA epimerase: RDV84_23595.
- Acetoacetyl-CoA => Acetyl-CoA. 2 Acetyl-CoA <=> CoA + Acetoacetyl-CoA (R00238, EC 2.3.1.9). Catalysed by acetyl-CoA C-acetyltransferase: RDV84_08195, RDV84_22275.
- 2-Aminomuconate => gamma-Oxalocrotonate. 2-Aminomuconate + H2O <=> gamma-Oxalocrotonate + Ammonia (R03887, EC 3.5.99.5). Catalysed by 2-aminomuconate deaminase: RDV84_19000.
